KBase model GCF_000801315.1: Lipopolysaccharide Biosynthesis / Recycling
Organism: Hymenobacter radioresistens
10 reactions.
The model file names no subsystems; reactions are grouped by the subsystem or pathway that their identifiers have in BiGG, VMH, KEGG or MetaCyc, so a group may be only a fragment of its pathway.

1. LPS heptose kinase I (LPS core synthesis)
   ATP + heptosyl-heptosyl-kdo2-lipidA -> ADP + 4 H+ + phospho-heptosyl-heptosyl-kdo2-lipidA  (cytosol)

2. heptosyltransferase III (LPS core synthesis)
   ADP-L-glycero-D-manno-heptose + phospho-heptosyl-heptosyl-kdo2-lipidA -> ADP + heptosyl-phospho-heptosyl-heptosyl-kdo2-lipidA  (cytosol)

3. LPS heptose kinase II (LPS core synthesis)
   ATP + heptosyl-phospho-heptosyl-heptosyl-kdo2-lipidA -> ADP + H+ + phospho-heptosyl-phospho-heptosyl-heptosyl-kdo2-lipidA  (cytosol)

4. 3-deoxy-D-manno-octulosonic acid transferase III (LPS core biosynthesis)
   CMP-KDO + phospho-heptosyl-phospho-heptosyl-heptosyl-kdo2-lipidA -> CMP + H+ + kdo-phospho-heptosyl-phospho-heptosyl-heptosyl-kdo2-lipidA  (cytosol)

5. rhamnosyltransferase I (LPS core biosynthesis)
   4 H+ + dTDP-rhamnose + kdo-phospho-heptosyl-phospho-heptosyl-heptosyl-kdo2-lipidA -> dTDP + inner core oligosaccharide lipid A  (cytosol)

6. glucosyltransferase I (LPS core synthesis)
   UDP-glucose + inner core oligosaccharide lipid A -> UDP + 4 H+ + glucosyl-inner core oligosaccharide lipid A  (cytosol)

7. galactosyltransferase I (LPS core synthesis)
   UDP-glucose + glucosyl-inner core oligosaccharide lipid A -> UDP + galactosyl-glucosyl-inner core oligosaccharide lipid A  (cytosol)

8. glucosyltransferase II (LPS core synthesis)
   UDP-glucose + galactosyl-glucosyl-inner core oligosaccharide lipid A -> UDP + glucosyl-galactosyl-glucosyl-inner core oligosaccharide lipid A  (cytosol)

9. glucosyltransferase III (LPS core synthesis)
   UDP-glucose + glucosyl-galactosyl-glucosyl-inner core oligosaccharide lipid A -> UDP + glucosyl-glucosyl-galactosyl-glucosyl-inner core oligosaccharide lipid A  (cytosol)

10. heptosyltransferase IV (LPS core synthesis)
   ADP-L-glycero-D-manno-heptose + glucosyl-glucosyl-galactosyl-glucosyl-inner core oligosaccharide lipid A -> ADP + core oligosaccharide lipid A  (cytosol)